Polypeptide chain elongation in Mogibacterium kristiansenii

Class: Protein biosynthesis. Proteins placed by automatic annotation (unreviewed entries).

Other members. Genes: efp (FYJ65_01400, A0A6N7XGH7)
